Organism: Aegilops tauschii
Source: MapMan bin assignment (PLAZA 5.0)

Pathway (9):
AET1Gv21018800, AET1Gv21019100, AET7Gv20396500, AET1Gv20793900, AET4Gv20482800, AET7Gv21279000, AET5Gv20933600, AET7Gv20865500, AET1Gv21019300

Pathway (11):
AET1Gv20590100, AET1Gv20667700, AET1Gv21027900, AET2Gv21183200, AET3Gv20160300, AET3Gv20162100, AET5Gv20082400, AET5Gv20452700, AET6Gv20597500, AET6Gv20675300, AET7Gv20978300

Pathway (15):
AET1Gv20268800, AET1Gv20367100, AET1Gv20375000, AET2Gv21235600, AET3Gv20140200, AET3Gv20270000, AET3Gv20795100, AET4Gv20333100, AET4Gv20585800, AET4Gv20748800, AET5Gv21237300, AET6Gv20486100, AET6Gv20652600, AET7Gv20774100, AET7Gv20885100

MapMan bin: Protein homeostasis > ubiquitin-proteasome system > N-degron pathways
Identifier: 19.2.1
Parent bin: Protein homeostasis > ubiquitin-proteasome system
Child terms with annotated genes: Protein homeostasis > ubiquitin-proteasome system > N-degron pathways > Ac/N-degron pathway (9); Protein homeostasis > ubiquitin-proteasome system > N-degron pathways > Arg/N-degron pathway (11); Protein homeostasis > ubiquitin-proteasome system > N-degron pathways > Pro/N-degron pathway (15)
